Carbohydrate-active enzymes of one genome, by CAZy family (locus or protein name [GenBank protein]).
Glycoside Hydrolases (GH) in 26 proteins; GlycosylTransferases (GT) in 50 proteins; Carbohydrate Esterases (CE) in 4 proteins; Carbohydrate-Binding Modules (CBM) in 2 proteins

GH3 (1): CAK95_23900 [ARQ01798.1]
GH5 (1): CAK95_27405 [ARQ02417.1]
GH15 (3): CAK95_26720 [ARQ02292.1]; CAK95_00900 [ARP97797.1]; CAK95_09760 [ARP99338.1]
GH17 (1): CAK95_23635 [ARQ01754.1]
GH17+GT2 (1): CAK95_23645 [ARQ01756.1]
GH23 (6): CAK95_09525 [ARP99294.1]; CAK95_14110 [ARQ00091.1]; CAK95_05025 [ARP98519.1]; CAK95_18575 [ARQ00871.1]; CAK95_20835 [ARQ01267.1]; CAK95_23705 [ARQ01766.1]
GH102 (1): CAK95_08015 [ARP99032.1]
GH103 (6): CAK95_24685 [ARQ01939.1]; CAK95_13995 [ARQ00070.1]; CAK95_05020 [ARP98518.1]; CAK95_02000 [ARP97984.1]; CAK95_16410 [ARQ03009.1]; CAK95_15980 [ARQ00412.1]
GH108 (2): CAK95_03215 (fragment) [ARP98206.1]; CAK95_19100 [ARQ00964.1]
GH176 (1): CAK95_26620 [ARQ02276.1]
GHnc (3): CAK95_03205 [ARP98204.1]; CAK95_19070 [ARQ00958.1]; CAK95_23300 [ARQ01702.1]
GT1 (1): CAK95_07205 [ARP98889.1]
GT2 (13): CAK95_18670 [ARQ00887.1]; CAK95_11190 [ARP99586.1]; CAK95_17600 [ARQ03036.1]; CAK95_26830 [ARQ02312.1]; CAK95_17605 [ARQ00694.1]; CAK95_04465 [ARQ02741.1]; CAK95_13250 [ARP99942.1]; CAK95_01290 [ARP97865.1]; CAK95_13190 [ARP99933.1]; CAK95_24200 [ARQ03171.1]; CAK95_26950 [ARQ02336.1]; CAK95_10735 [ARP99506.1]; CAK95_05675 [ARP98625.1]
GT2+GT2 (1): CAK95_26785 [ARQ02304.1]
GT2+GT9 (1): CAK95_26865 [ARQ02319.1]
GT4 (16): CAK95_09845 [ARP99353.1]; CAK95_10820 [ARP99520.1]; CAK95_18000 [ARQ00766.1]; CAK95_27425 [ARQ02421.1]; CAK95_22560 [ARQ01578.1]; CAK95_22530 [ARQ01573.1]; CAK95_17695 [ARQ00712.1]; CAK95_10810 [ARP99518.1]; CAK95_17735 [ARQ00720.1]; CAK95_17535 [ARQ00682.1]; CAK95_26640 [ARQ02280.1]; CAK95_04330 [ARP98402.1]; CAK95_26775 [ARQ02302.1]; CAK95_22545 [ARQ01575.1]; CAK95_09035 [ARQ02847.1]; CAK95_26615 [ARQ02275.1]
GT9 (2): CAK95_17580 [ARQ00690.1]; CAK95_17615 [ARQ00696.1]
GT19 (1): CAK95_22985 [ARQ01649.1]
GT20 (1): CAK95_09755 [ARP99337.1]
GT21 (2): CAK95_17935 [ARQ00756.1]; CAK95_26740 [ARQ02295.1]
GT26 (1): CAK95_27450 [ARQ02426.1]
GT30 (1): CAK95_13385 [ARQ02944.1]
GT51 (5): CAK95_25025 [ARQ01997.1]; CAK95_06290 [ARQ02790.1]; CAK95_24215 [ARQ01853.1]; CAK95_18875 [ARQ00923.1]; CAK95_10290 [ARQ02877.1]
GT119 (1): CAK95_01795 [ARP97949.1]
GT121 (2): CAK95_17610 [ARQ00695.1]; CAK95_27420 [ARQ02420.1]
CE4 (2): CAK95_28730 [ARQ02644.1]; CAK95_25590 [ARQ02095.1]
CE9 (1): CAK95_00765 [ARP97771.1]
CE11 (1): CAK95_01750 [ARP97941.1]
CBM50 (1): CAK95_12575 [ARP99822.1]
CBM50+CBM50 (1): CAK95_23850 [ARQ01789.1]

Name of this entry: Pseudorhodoplanes sinuspersici RIPI110.